Pathway: Ubiquinone and other terpenoid-quinone biosynthesis - Chryseobacterium shandongense
KEGG pathway csha00130
Organism: Chryseobacterium shandongense (Prokaryotes > Bacteria > Bacteroidota > Chryseobacterium)
Genes are placed on KEGG's reference pathway by orthology. The organism may not use every step.
Class: Metabolism > Metabolism of cofactors and vitamins

## Menaquinone biosynthesis, chorismate (+ polyprenyl-PP) => menaquinol (module M00116, partly present)
(1) Chorismate <=> Isochorismate (R01717, EC 5.4.4.2). Catalysed by isochorismate synthase: EG350_14380.
(2) Isochorismate => 2-Succinyl-5-enolpyruvyl-6-hydroxy-3-cyclohexene-1-carboxylate. Isochorismate + 2-Oxoglutarate <=> 2-Succinyl-5-enolpyruvyl-6-hydroxy-3-cyclohexene-1-carboxylate + CO2 (R08165, EC 2.2.1.9). Catalysed by 2-succinyl-5-enolpyruvyl-6-hydroxy-3-cyclohexene-1-carboxylate synthase: menD (EG350_19445).
(3) 2-Succinyl-5-enolpyruvyl-6-hydroxy-3-cyclohexene-1-carboxylate => (1R,6R)-6-Hydroxy-2-succinylcyclohexa-2,4-diene-1-carboxylate. Reaction R08166. No gene is listed for this step.
(4) (1R,6R)-6-Hydroxy-2-succinylcyclohexa-2,4-diene-1-carboxylate => 2-Succinylbenzoate. 2-Succinylbenzoate + H2O <=> (1R,6R)-6-Hydroxy-2-succinylcyclohexa-2,4-diene-1-carboxylate (R04031, EC 4.2.1.113). Catalysed by o-succinylbenzoate synthase: EG350_14505.
(5) 2-Succinylbenzoate => 2-Succinylbenzoyl-CoA. ATP + 2-Succinylbenzoate + CoA <=> AMP + Diphosphate + 2-Succinylbenzoyl-CoA (R04030, EC 6.2.1.26). Catalysed by o-succinylbenzoate---CoA ligase: EG350_03035.
(6) 2-Succinylbenzoyl-CoA <=> 1,4-Dihydroxy-2-naphthoyl-CoA. 2-Succinylbenzoyl-CoA <=> 1,4-Dihydroxy-2-naphthoyl-CoA + H2O (R07263, EC 4.1.3.36). Catalysed by naphthoate synthase: EG350_09655.
(7) 1,4-Dihydroxy-2-naphthoyl-CoA => 1,4-Dihydroxy-2-naphthoate. 1,4-Dihydroxy-2-naphthoyl-CoA + H2O <=> 1,4-Dihydroxy-2-naphthoate + CoA (R07262, EC 3.1.2.28). Catalysed by 1,4-dihydroxy-2-naphthoyl-CoA hydrolase: EG350_14360.
(8) 1,4-Dihydroxy-2-naphthoate + all-trans-Polyprenyl diphosphate => Demethylmenaquinol. all-trans-Polyprenyl diphosphate + 1,4-Dihydroxy-2-naphthoate <=> Demethylmenaquinol + Diphosphate + CO2 (R10757, EC 2.5.1.74). Catalysed by 1,4-dihydroxy-2-naphthoate polyprenyltransferase: menA (EG350_09660).
(9) Demethylmenaquinol => Menaquinol. Demethylmenaquinol + S-Adenosyl-L-methionine <=> Menaquinol + S-Adenosyl-L-homocysteine (R09736, EC 2.1.1.163). Catalysed by demethylmenaquinone methyltransferase / 2-methoxy-6-polyprenyl-1,4-benzoquinol methylase: ubiE (EG350_12765).

## Further reactions
* 2-Methoxy-6-all-trans-polyprenyl-1,4-benzoquinol => 5-Methoxy-2-methyl-3-(all-trans-polyprenyl)benzene-1,4-diol. S-Adenosyl-L-methionine + 2-Methoxy-6-all-trans-polyprenyl-1,4-benzoquinol <=> S-Adenosyl-L-homocysteine + 5-Methoxy-2-methyl-3-(all-trans-polyprenyl)benzene-1,4-diol (R09737, EC 2.1.1.201). Catalysed by demethylmenaquinone methyltransferase / 2-methoxy-6-polyprenyl-1,4-benzoquinol methylase: ubiE.
* 3-(4-Hydroxyphenyl)pyruvate => Homogentisate. 3-(4-Hydroxyphenyl)pyruvate + Oxygen <=> Homogentisate + CO2 (R02521, EC 1.13.11.27). Catalysed by 4-hydroxyphenylpyruvate dioxygenase: hppD (EG350_05350).
* 2-Polyprenyl-6-methoxy-1,4-benzoquinone + S-Adenosyl-L-methionine <=> 2-Polyprenyl-3-methyl-6-methoxy-1,4-benzoquinone + S-Adenosyl-L-homocysteine (R08774). Catalysed by demethylmenaquinone methyltransferase / 2-methoxy-6-polyprenyl-1,4-benzoquinol methylase: ubiE.
